# DNA damage response > nucleotide excision repair (NER) > multi-functional TFIIh complex > CAK kinase module > cyclin subunit

Organism: Solanum lycopersicum
Source: MapMan bin assignment (PLAZA 5.0)

Genes assigned to this bin (2):
- LOC101246966 (cyclin-H1-1)
- LOC101248768 (cyclin-H1-1)

Identifier: 14.6.3.1.2
Parent bin: DNA damage response > nucleotide excision repair (NER) > multi-functional TFIIh complex > CAK kinase module
